Lipid IV(A) biosynthesis in Vibrio xiamenensis

Class: Glycolipid biosynthesis. Proteins placed by automatic annotation (unreviewed entries).

Sub-pathway: lipid IV(A) from (3R)-3-hydroxytetradecanoyl-[acyl-carrier-protein] and UDP-N-acetyl-alpha-D-glucosamine
Step 1 of 6: acyl-[acyl-carrier-protein]--UDP-N-acetylglucosamine O-acyltransferase (EC 2.3.1.129). Genes: lpxA (SAMN04488136_12432, A0A1G8EEA3)
  a (3R)-hydroxyacyl-[ACP] + UDP-N-acetyl-alpha-D-glucosamine = a UDP-3-O-[(3R)-3-hydroxyacyl]-N-acetyl-alpha-D-glucosamine + holo-[ACP] [RHEA:67812]
Step 2 of 6: UDP-3-O-acyl-N-acetylglucosamine deacetylase (EC 3.5.1.108). Genes: lpxC (SAMN04488136_10193, A0A1G7W057)
  a UDP-3-O-[(3R)-3-hydroxyacyl]-N-acetyl-alpha-D-glucosamine + H2O = a UDP-3-O-[(3R)-3-hydroxyacyl]-alpha-D-glucosamine + acetate [RHEA:67816]
Step 4 of 6: UDP-2,3-diacylglucosamine diphosphatase (EC 3.6.1.54). Genes: lpxH (SAMN04488136_10793, A0A1G7ZAV6)
  UDP-2-N,3-O-bis[(3R)-3-hydroxytetradecanoyl]-alpha-D-glucosamine + H2O = 2-N,3-O-bis[(3R)-3-hydroxytetradecanoyl]-alpha-D-glucosaminyl 1-phosphate + UMP + 2 H(+) [RHEA:25213]
Step 6 of 6: tetraacyldisaccharide 4'-kinase (EC 2.7.1.130). Genes: lpxK (SAMN04488136_102115, A0A1G7WQR3)
  a lipid A disaccharide + ATP = a lipid IVA + ADP + H(+) [RHEA:67840]
